Methylglyoxal degradation in Cocos nucifera

Class: Secondary metabolite metabolism. Proteins placed by automatic annotation (unreviewed entries).

Sub-pathway: (R)-lactate from methylglyoxal
Step 1 of 2: lactoylglutathione lyase (EC 4.4.1.5). Genes: COCNU_02G003820 (A0A8K0HY90), COCNU_10G008180 (A0A8K0IMV2), COCNU_12G003760 (A0A8K0NAK3)
  (R)-S-lactoylglutathione = methylglyoxal + glutathione [RHEA:19069]
